Ubiquinone biosynthesis in Defluviicoccus vanus

Class: Cofactor biosynthesis. Proteins placed by automatic annotation (unreviewed entries).

Member: 4-hydroxybenzoate polyprenyltransferase (EC 2.5.1.39). Genes: ubiA (HQ394_10880, A0A7H1N6D3)
  all-trans-octaprenyl diphosphate + 4-hydroxybenzoate = 4-hydroxy-3-(all-trans-octaprenyl)benzoate + diphosphate [RHEA:27782]
Member: 2-methoxy-6-polyprenyl-1,4-benzoquinol methylase (EC 2.1.1.201); demethylmenaquinone methyltransferase (EC 2.1.1.163). Genes: ubiE (HQ394_09895, A0A7H1N1J5)
  a 2-methoxy-6-(all-trans-polyprenyl)benzene-1,4-diol + S-adenosyl-L-methionine = a 5-methoxy-2-methyl-3-(all-trans-polyprenyl)benzene-1,4-diol + S-adenosyl-L-homocysteine + H(+) [RHEA:28286]
  a 2-demethylmenaquinol + S-adenosyl-L-methionine = a menaquinol + S-adenosyl-L-homocysteine + H(+) [RHEA:42640]
Member: 3-demethylubiquinol 3-O-methyltransferase (EC 2.1.1.64); 2-polyprenyl-6-hydroxyphenol methylase (EC 2.1.1.222). Genes: ubiG (HQ394_02375, A0A7H1MY83)
  a 3-demethylubiquinol + S-adenosyl-L-methionine = a ubiquinol + S-adenosyl-L-homocysteine + H(+) [RHEA:44380]
  a 3-(all-trans-polyprenyl)benzene-1,2-diol + S-adenosyl-L-methionine = a 2-methoxy-6-(all-trans-polyprenyl)phenol + S-adenosyl-L-homocysteine + H(+) [RHEA:31411]
Member: 3-demethoxyubiquinol 3-hydroxylase (EC 1.14.99.60). Genes: coq7 (HQ394_17880, A0A7H1N556)
  a 5-methoxy-2-methyl-3-(all-trans-polyprenyl)benzene-1,4-diol + AH2 + O2 = a 3-demethylubiquinol + A + H2O [RHEA:50908]
Other members. Genes: ubiB (HQ394_09890, A0A7H1N1J4), HQ394_10430 (A0A7H1N1S7)
